MapMan bin: Protein modification > cysteine disulfide formation
Species: Micromonas commoda
Database: MapMan bin assignment (PLAZA 5.0)
Identifier: 18.12
Parent bin: Protein modification
Child terms with annotated genes: Protein modification > cysteine disulfide formation > endoplasmic reticulum (3); Protein modification > cysteine disulfide formation > chloroplast (2); Protein modification > cysteine disulfide formation > mitochondrion (3); Protein modification > cysteine disulfide formation > apoplast (1)

Protein modification > cysteine disulfide formation > endoplasmic reticulum (3):
MCO16G565, MCO16G478, MCO15G148

Protein modification > cysteine disulfide formation > chloroplast (2):
MCO11G735, MCO13G425

Protein modification > cysteine disulfide formation > mitochondrion (3):
MCO01G292, MCO01G319, MCO07G261

Protein modification > cysteine disulfide formation > apoplast (1):
- MCO15G061
